Siroheme biosynthesis in Aspergillus arachidicola

Class: Porphyrin-containing compound metabolism. Proteins placed by automatic annotation (unreviewed entries).

Sub-pathway: precorrin-2 from uroporphyrinogen III
Step 1 of 1: uroporphyrinogen-III C-methyltransferase (EC 2.1.1.107); precorrin-2 dehydrogenase (EC 1.3.1.76). Genes: AARAC_003515 (A0A2G7GBB3)
  uroporphyrinogen III + 2 S-adenosyl-L-methionine = precorrin-2 + 2 S-adenosyl-L-homocysteine + H(+) [RHEA:32459]
  precorrin-2 + NAD(+) = sirohydrochlorin + NADH + 2 H(+) [RHEA:15613]

Sub-pathway: sirohydrochlorin from precorrin-2
Step 1 of 1: precorrin-2 dehydrogenase (EC 1.3.1.76). Genes: AARAC_001747 (A0A2G7FZB3)
  precorrin-2 + NAD(+) = sirohydrochlorin + NADH + 2 H(+) [RHEA:15613]
